A KEGG organism pathway
Organism: Streptomyces cynarae (Prokaryotes > Bacteria > Actinomycetota > Streptomyces)
Projected from a reference pathway through KEGG orthologs, so not all of it need apply to this organism.

[Reaction sequence 1]
1) Acetyl-CoA <=> Acetyl phosphate. Acetyl-CoA + Orthophosphate <=> CoA + Acetyl phosphate (R00230, EC 2.3.1.8). Catalysed by phosphate acetyltransferase: pta (N8I84_27395).
2) Acetyl phosphate <=> Acetate. ATP + Acetate <=> ADP + Acetyl phosphate (R00315, EC 2.7.2.1). Catalysed by acetate kinase: N8I84_27390, N8I84_35550.

[Reaction sequence 2]
1) Phosphoenolpyruvate + CO2 => Oxaloacetate. Orthophosphate + Oxaloacetate <=> H2O + Phosphoenolpyruvate + CO2 (R00345, EC 4.1.1.31). Catalysed by phosphoenolpyruvate carboxylase: ppc (N8I84_17240).
2) Oxaloacetate <=> (S)-Malate. (S)-Malate + NAD+ <=> Oxaloacetate + NADH + H+ (R00342, EC 1.1.1.37). Catalysed by malate dehydrogenase: N8I84_24535.

[Further reactions]
- Pyruvate <=> Acetyl-CoA. 2 Reduced ferredoxin + Acetyl-CoA + CO2 + 2 H+ <=> 2 Oxidized ferredoxin + Pyruvate + CoA (R01196, EC 1.2.7.11). Catalysed by 2-oxoglutarate/2-oxoacid ferredoxin oxidoreductase subunit alpha: N8I84_23565; 2-oxoglutarate/2-oxoacid ferredoxin oxidoreductase subunit beta: N8I84_23560.
- Pyruvate + Thiamin diphosphate => 2-(alpha-Hydroxyethyl)thiamine diphosphate. Pyruvate + Thiamin diphosphate <=> 2-(alpha-Hydroxyethyl)thiamine diphosphate + CO2 (R00014, EC 1.2.4.1). Catalysed by pyruvate dehydrogenase E1 component: aceE (N8I84_12110), aceE (N8I84_13180).
- 2-(alpha-Hydroxyethyl)thiamine diphosphate + Enzyme N6-(lipoyl)lysine <=> [Dihydrolipoyllysine-residue acetyltransferase] S-acetyldihydrolipoyllysine + Thiamin diphosphate (R03270, EC 1.2.4.1). Catalysed by pyruvate dehydrogenase E1 component: aceE.
- Enzyme N6-(dihydrolipoyl)lysine <=> Enzyme N6-(lipoyl)lysine. Enzyme N6-(dihydrolipoyl)lysine + NAD+ <=> Enzyme N6-(lipoyl)lysine + NADH + H+ (R07618, EC 1.8.1.4). Catalysed by dihydrolipoyl dehydrogenase: lpdA (N8I84_12095), lpdA (N8I84_34495).
- Pyruvate <=> Phosphoenolpyruvate. ATP + Pyruvate + Orthophosphate <=> AMP + Phosphoenolpyruvate + Diphosphate (R00206, EC 2.7.9.1). Catalysed by pyruvate, orthophosphate dikinase: ppdK (N8I84_13600).
- Phosphoenolpyruvate => Pyruvate. ATP + Pyruvate <=> ADP + Phosphoenolpyruvate (R00200, EC 2.7.1.40). Catalysed by pyruvate kinase: pyk (N8I84_11200), pyk (N8I84_27385).
- Acetyl phosphate => Acetate. Acetyl phosphate + H2O <=> Acetate + Orthophosphate (R00317, EC 3.6.1.7). Catalysed by acylphosphatase: N8I84_28255.
- Acetate <=> Acetyl-CoA. ATP + Acetate + CoA <=> ADP + Acetyl-CoA + Orthophosphate (R00229, EC 6.2.1.13). Catalysed by acetate---CoA ligase (ADP-forming): N8I84_18340.
- Acetate <=> Acetyl adenylate. ATP + Acetate <=> Diphosphate + Acetyl adenylate (R00316, EC 6.2.1.1). Catalysed by acetyl-CoA synthetase: acs (N8I84_22315), N8I84_31305.
- Acetyl adenylate <=> Acetyl-CoA. Acetyl adenylate + CoA <=> AMP + Acetyl-CoA (R00236, EC 6.2.1.1). Catalysed by acetyl-CoA synthetase: acs, N8I84_31305.
- Acetyl-CoA => Acetoacetyl-CoA. 2 Acetyl-CoA <=> CoA + Acetoacetyl-CoA (R00238, EC 2.3.1.9). Catalysed by acetyl-CoA C-acetyltransferase: N8I84_16945, N8I84_23275, N8I84_27295, N8I84_34120, N8I84_37120.
- Acetyl-CoA => (S)-Malate. (S)-Malate + CoA <=> Acetyl-CoA + H2O + Glyoxylate (R00472, EC 2.3.3.9). Catalysed by malate synthase: aceB (N8I84_31605).
- (S)-Malate <=> Pyruvate. (S)-Malate + NAD+ <=> Pyruvate + CO2 + NADH + H+ (R00214, EC 1.1.1.38). Catalysed by malate dehydrogenase (oxaloacetate-decarboxylating): N8I84_16190, N8I84_26585.
- Pyruvate => Acetate. Pyruvate + Ubiquinone + H2O <=> Acetate + Ubiquinol + CO2 (R03145, EC 1.2.5.1). Catalysed by pyruvate dehydrogenase (quinone): N8I84_05145, N8I84_05240, N8I84_06175, N8I84_31080, N8I84_32480.
- Acetyl-CoA => Malonyl-CoA. ATP + Acetyl-CoA + HCO3- <=> ADP + Orthophosphate + Malonyl-CoA (R00742, EC 6.4.1.2). Catalysed by acetyl-CoA/propionyl-CoA/long-chain acyl-CoA carboxylase, biotin carboxylase, biotin carboxyl carrier protein: N8I84_24980.
- Acetyl-CoA => alpha-Isopropylmalate. alpha-Isopropylmalate + CoA <=> Acetyl-CoA + 3-Methyl-2-oxobutanoic acid + H2O (R01213, EC 2.3.3.13). Catalysed by 2-isopropylmalate synthase: leuA (N8I84_13460), leuA (N8I84_13805), cimA (N8I84_27975).
- Phosphoenolpyruvate => Pyruvate. Nucleoside triphosphate + Pyruvate <=> NDP + Phosphoenolpyruvate (R02320, EC 2.7.1.40). Catalysed by pyruvate kinase: pyk.
- Oxaloacetate <=> Phosphoenolpyruvate. GTP + Oxaloacetate <=> GDP + Phosphoenolpyruvate + CO2 (R00431, EC 4.1.1.32). Catalysed by phosphoenolpyruvate carboxykinase (GTP): N8I84_25265.
- Oxaloacetate <=> Phosphoenolpyruvate. ITP + Oxaloacetate <=> IDP + Phosphoenolpyruvate + CO2 (R00726, EC 4.1.1.32). Catalysed by phosphoenolpyruvate carboxykinase (GTP): N8I84_25265.
- (S)-Malate <=> Fumarate. (S)-Malate <=> Fumarate + H2O (R01082, EC 4.2.1.2). Catalysed by fumarate hydratase, class I: N8I84_25550; fumarate hydratase, class II: N8I84_25545.
- (S)-Lactate => Acetate. (S)-Lactate + Oxygen <=> Acetate + CO2 + H2O (R00319, EC 1.13.12.4). Catalysed by lactate 2-monooxygenase: N8I84_04380, N8I84_41360.
- Ethanol <=> Acetaldehyde. Ethanol + NADP+ <=> Acetaldehyde + NADPH + H+ (R00746, EC 1.1.1.2). Catalysed by alcohol dehydrogenase (NADP+): N8I84_25125.
- Acetaldehyde <=> Acetyl-CoA. Acetaldehyde + CoA + NAD+ <=> Acetyl-CoA + NADH + H+ (R00228, EC 1.2.1.10). Catalysed by acetaldehyde dehydrogenase: N8I84_00600.
- Acetaldehyde <=> Acetate. Acetaldehyde + NAD+ + H2O <=> Acetate + NADH + H+ (R00710, EC 1.2.1.3). Catalysed by aldehyde dehydrogenase (NAD+): N8I84_03610, N8I84_06020, N8I84_09395, N8I84_12915, N8I84_22545, N8I84_24940.
- Acetaldehyde <=> Acetate. Acetaldehyde + NADP+ + H2O <=> Acetate + NADPH + H+ (R00711, EC 1.2.1.-). Catalysed by aldehyde dehydrogenase: N8I84_34975.
- Ethanol <=> Acetaldehyde. Ethanol + NAD+ <=> Acetaldehyde + NADH + H+ (R00754, EC 1.1.1.1). Catalysed by alcohol dehydrogenase: N8I84_27925, N8I84_40760; S-(hydroxymethyl)glutathione dehydrogenase / alcohol dehydrogenase: N8I84_09390, N8I84_12820; alcohol dehydrogenase, propanol-preferring: N8I84_04300, N8I84_31815.
- (R)-S-Lactoylglutathione => (R)-Lactate. (R)-S-Lactoylglutathione + H2O <=> Glutathione + (R)-Lactate (R01736, EC 3.1.2.6). Catalysed by hydroxyacylglutathione hydrolase: N8I84_08225.
- Ethanol <=> Acetaldehyde. Ethanol + 2 Ferricytochrome c <=> 2 Ferrocytochrome c + Acetaldehyde + 2 H+ (R05198, EC 1.1.2.8). Catalysed by alcohol dehydrogenase (cytochrome c): N8I84_31470.

[Compounds on the reference map, across all species]
Pyruvate; Acetyl-CoA; Acetate; Oxaloacetate; Succinate; Formate; Thiamin diphosphate; Phosphoenolpyruvate; Malonyl-CoA; Acetaldehyde; Fumarate; (S)-Malate; (S)-Lactate; Acetyl phosphate; (R)-Lactate; Acetoacetyl-CoA; (S)-Lactaldehyde; Ethanol; Methylglyoxal; (R)-Lactaldehyde; (R)-2-Hydroxybutane-1,2,4-tricarboxylate; (R)-2-Ethylmalate; alpha-Isopropylmalate; Acetylenedicarboxylate; (R)-S-Lactoylglutathione; 2-Hydroxyethylenedicarboxylate; 2-(alpha-Hydroxyethyl)thiamine diphosphate; Acetyl adenylate; 2-Propylmalate; Enzyme N6-(lipoyl)lysine; Enzyme N6-(dihydrolipoyl)lysine; [Dihydrolipoyllysine-residue acetyltransferase] S-acetyldihydrolipoyllysine

The pathway described above: Pyruvate metabolism - Streptomyces cynarae
KEGG pathway scyn00620
Class: Metabolism > Carbohydrate metabolism

[Modules complete in this genome]
- Phosphate acetyltransferase-acetate kinase pathway, acetyl-CoA => acetate (M00579)
- CAM (Crassulacean acid metabolism), dark (M00168)

[Related pathways]
- Glycolysis / Gluconeogenesis; Citrate cycle (TCA cycle); Fatty acid biosynthesis; Alanine, aspartate and glutamate metabolism; Glycine, serine and threonine metabolism; Valine, leucine and isoleucine biosynthesis; Lysine biosynthesis; Glyoxylate and dicarboxylate metabolism; Propanoate metabolism; Butanoate metabolism; Nicotinate and nicotinamide metabolism; Biosynthesis of type II polyketide backbone; Biosynthesis of enediyne antibiotics
